Purine and Pyrimidine Biosynthesis in Corynebacterium sputi DSM 45148
Subsystem of EMBL GEMs Corynebacterium sputi DSM 45148, a genome-scale metabolic model of Corynebacterium sputi DSM 45148. It holds 21 reactions and 21 genes.
The model file names no subsystems; reactions are grouped by the subsystem or pathway that their identifiers have in BiGG, VMH, KEGG or MetaCyc, so a group may be only a fragment of its pathway.

reaction | equation | compartment | EC | gene rule | PMID
Adenylosuccinate synthase | L-Aspartate + GTP + IMP -> N6-(1,2-Dicarboxyethyl)-AMP + GDP + 2 H+ + Phosphate | cytosol | 6.3.4.4 | WP_027019772.1 | -
Adenylsuccinate lyase | N6-(1,2-Dicarboxyethyl)-AMP <-> AMP + Fumarate | cytosol | 4.3.2.2 | WP_034647141.1 | -
Adenylosuccinate lyase | (S)-2-[5-Amino-1-(5-phospho-D-ribosyl)imidazole-4-carboxamido]succinate <-> 5-Amino-1-(5-Phospho-D-ribosyl)imidazole-4-carboxamide + Fumarate | cytosol | 4.3.2.2 | WP_034647141.1 | -
Phosphoribosylaminoimidazolecarboxamide formyltransferase | 10-Formyltetrahydrofolate + 5-Amino-1-(5-Phospho-D-ribosyl)imidazole-4-carboxamide <-> 5-Formamido-1-(5-phospho-D-ribosyl)imidazole-4-carboxamide + 5,6,7,8-Tetrahydrofolate | cytosol | 2.1.2.3 | WP_027019395.1 | -
IMP cyclohydrolase | H2O + IMP <-> 5-Formamido-1-(5-phospho-D-ribosyl)imidazole-4-carboxamide | cytosol | 3.5.4.10 | WP_027019395.1 | -
Phosphoribosylglycinamide formyltransferase | 10-Formyltetrahydrofolate + N1-(5-Phospho-D-ribosyl)glycinamide <-> N2-Formyl-N1-(5-phospho-D-ribosyl)glycinamide + H+ + 5,6,7,8-Tetrahydrofolate | cytosol | 2.1.2.2 | WP_027019396.1 | -
Phosphoribosylformylglycinamidine synthase | ATP + N2-Formyl-N1-(5-phospho-D-ribosyl)glycinamide + L-Glutamine + H2O -> ADP + 2-(Formamido)-N1-(5-phospho-D-ribosyl)acetamidine + L-Glutamate + H+ + Phosphate | cytosol | 6.3.5.3 | WP_027019628.1 and WP_034647136.1 | -
Phosphoribosylaminoimidazole synthase | ATP + 2-(Formamido)-N1-(5-phospho-D-ribosyl)acetamidine -> ADP + 5-amino-1-(5-phospho-D-ribosyl)imidazole + 2 H+ + Phosphate | cytosol | 6.3.3.1 | WP_027019624.1 | -
Aspartate carbamoyltransferase | L-Aspartate + Carbamoyl phosphate -> N-Carbamoyl-L-aspartate + H+ + Phosphate | cytosol | 2.1.3.2 | WP_027020229.1 | -
Dihydroorotase | (S)-Dihydroorotate + H2O <-> N-Carbamoyl-L-aspartate + H+ | cytosol | 3.5.2.3 | WP_027020230.1 | -
CTP synthase (glutamine) | ATP + L-Glutamine + H2O + UTP -> ADP + CTP + L-Glutamate + 2 H+ + Phosphate | cytosol | 6.3.4.2 | WP_027020561.1 | -
Dihydoorotic acid dehydrogenase (quinone8) | (S)-Dihydroorotate + Ubiquinone-8 -> Orotate + Ubiquinol-8 | cytosol | - | WP_027020171.1 | -
Orotate phosphoribosyltransferase | Orotidine 5'-phosphate + Diphosphate <-> Orotate + 5-Phospho-alpha-D-ribose 1-diphosphate | cytosol | 2.4.2.10 | WP_027019765.1 | -
Glutamine phosphoribosyldiphosphate amidotransferase | L-Glutamine + H2O + 5-Phospho-alpha-D-ribose 1-diphosphate -> L-Glutamate + Diphosphate + 5-Phospho-beta-D-ribosylamine | cytosol | 2.4.2.14 | WP_027019625.1 or WP_027020931.1 | -
Phosphoribosylglycinamide synthase | ATP + Glycine + 5-Phospho-beta-D-ribosylamine <-> ADP + N1-(5-Phospho-D-ribosyl)glycinamide + H+ + Phosphate | cytosol | 6.3.4.13 | WP_027019645.1 | -
GAR transformylase-T | ATP + Formate + N1-(5-Phospho-D-ribosyl)glycinamide -> ADP + N2-Formyl-N1-(5-phospho-D-ribosyl)glycinamide + H+ + Phosphate | cytosol | 2.1.2.- | WP_051260238.1 | -
Dihydroorotic acid (menaquinone-8) | (S)-Dihydroorotate + Menaquinone 8 -> Menaquinol 8 + Orotate | cytosol | - | WP_027020171.1 | -
GMP synthase | ATP + Ammonium + Xanthosine 5'-phosphate -> AMP + GMP + 2 H+ + Diphosphate | cytosol | 6.3.5.2 | WP_027020310.1 | -
GMP synthase | ATP + L-Glutamine + H2O + Xanthosine 5'-phosphate -> AMP + L-Glutamate + GMP + 2 H+ + Diphosphate | cytosol | 6.3.5.2 | WP_027020310.1 or WP_027020526.1 or WP_051260133.1 | -
Orotidine-5'-phosphate decarboxylase | H+ + Orotidine 5'-phosphate -> CO2 + UMP | cytosol | 4.1.1.23 | WP_027020233.1 | -
Phosphoribosylaminoimidazolesuccinocarboxamide synthase | 5-amino-1-(5-phospho-D-ribosyl)imidazole-4-carboxylate + L-Aspartate + ATP -> (S)-2-[5-Amino-1-(5-phospho-D-ribosyl)imidazole-4-carboxamido]succinate + ADP + H+ + Phosphate | cytosol | 6.3.2.6 | WP_027019632.1 | -